N-acetylneuraminate degradation in Sellimonas intestinalis

Class: Amino-sugar metabolism. Proteins placed by automatic annotation (unreviewed entries).

Sub-pathway: D-fructose 6-phosphate from N-acetylneuraminate
Step 5 of 5: glucosamine-6-phosphate deaminase (EC 3.5.99.6). Genes: nagB (DW016_06320, A0A3E3K2N0)
  alpha-D-glucosamine 6-phosphate + H2O = beta-D-fructose 6-phosphate + NH4(+) [RHEA:12172]
